Myo-inositol degradation into D-glucuronate in Gaeumannomyces tritici R3-111a-1

Class: Polyol metabolism. Proteins placed by automatic annotation (unreviewed entries).

Sub-pathway: D-glucuronate from myo-inositol
Step 1 of 1: inositol oxygenase (EC 1.13.99.1). Genes: 20351132 (J3PB00)
  myo-inositol + O2 = D-glucuronate + H2O + H(+) [RHEA:23696]
